Carnitine biosynthesis in Frankliniella occidentalis

Class: Amine and polyamine biosynthesis. Proteins placed by automatic annotation (unreviewed entries).

Member: trimethyllysine dioxygenase (EC 1.14.11.8). Genes: LOC113217740 (A0A6J1TJT1)
  N(6),N(6),N(6)-trimethyl-L-lysine + 2-oxoglutarate + O2 = (3S)-3-hydroxy-N(6),N(6),N(6)-trimethyl-L-lysine + succinate + CO2 [RHEA:14181]
Other members. Genes: LOC113209597 (A0A6J1SQ13)
